A KEGG organism pathway
Organism: Paracoccus fistulariae (Prokaryotes > Bacteria > Alphaproteobacteria > Paracoccus)
The steps and any description are KEGG's general ones. This genome's genes are matched to them by orthology.
Only part of this genome's gene assignments is listed here.

Reactions:
* L-Selenocysteine => L-Alanine + Hydrogen selenide. L-Selenocysteine + Reduced acceptor <=> Hydrogen selenide + L-Alanine + Acceptor (R03599, EC 4.4.1.16). Catalysed by cysteine desulfurase / selenocysteine lyase: JHX87_00425.
* Hydrogen selenide => Selenophosphoric acid. ATP + Hydrogen selenide + H2O <=> AMP + Selenophosphoric acid + Orthophosphate (R03595, EC 2.7.9.3). Catalysed by selenide, water dikinase: selD (JHX87_03680).
* Selenohomocysteine => L-Selenomethionine. Selenohomocysteine + 5-Methyltetrahydropteroyltri-L-glutamate <=> L-Selenomethionine + Tetrahydropteroyltri-L-glutamate (R09365, EC 2.1.1.13). Catalysed by 5-methyltetrahydrofolate--homocysteine methyltransferase: metH (JHX87_03965).
* Selenite => Hydrogen selenide. Hydrogen selenide + 3 NADP+ + 3 H2O <=> Selenite + 3 NADPH + 5 H+ (R03596, EC 1.8.1.9). Catalysed by thioredoxin reductase (NADPH): trxB (JHX87_00705).
* Methylselenic acid => Methaneselenol. 2 NADPH + 2 H+ + Methylselenic acid <=> 2 NADP+ + 2 H2O + Methaneselenol (R09372, EC 1.8.1.9). Catalysed by thioredoxin reductase (NADPH): trxB.

The pathway described above: Selenocompound metabolism - Paracoccus fistulariae
KEGG pathway pfis00450
Class: Metabolism > Metabolism of other amino acids
